Enterococcus sp. DIV1411a
=========================

Carbohydrate-active enzymes of this genome, by CAZy family (locus or protein name [GenBank protein]).
Taxonomy ID: 2774779
Lineage: cellular organisms; Bacteria; Bacillati; Bacillota; Bacilli; Lactobacillales; Enterococcaceae; Enterococcus; unclassified Enterococcus
Glycoside Hydrolases (GH) in 43 proteins; GlycosylTransferases (GT) in 25 proteins; Polysaccharide Lyases (PL) in 2 proteins; Carbohydrate Esterases (CE) in 4 proteins; Auxiliary Activitys (AA) in 1 proteins; Carbohydrate-Binding Modules (CBM) in 8 proteins

GH1 (6): IGJ87_001588 [XUB63920.1]; IGJ87_000558 [XUB62899.1]; IGJ87_000787 [XUB63124.1]; IGJ87_001967 [XUB64272.1]; IGJ87_000292 [XUB62636.1]; IGJ87_000569 [XUB62910.1]
GH2 (1): IGJ87_001073 [XUB63409.1]
GH4 (2): IGJ87_000786 [XUB63123.1]; IGJ87_001613 [XUB63945.1]
GH13 (5): IGJ87_002405 [XUB64676.1]; IGJ87_000414 [XUB62758.1]; IGJ87_001252 [XUB63587.1]; IGJ87_000341 [XUB62685.1]; IGJ87_000277 [XUB62621.1]
GH23 (2): IGJ87_001568 [XUB63900.1]; IGJ87_000892 (fragment) [XUB63229.1]
GH25 (3): IGJ87_002148 [XUB64451.1]; IGJ87_001717 (fragment) [XUB64030.1]; IGJ87_001716 (fragment) [XUB64029.1]
GH28 (2): IGJ87_002202 [XUB64502.1]; IGJ87_002208 [XUB64508.1]
GH36 (1): IGJ87_001071 [XUB63407.1]
GH38 (1): IGJ87_002227 [XUB64527.1]
GH43 (1): IGJ87_002022 [XUB64326.1]
GH43+CBM91 (1): IGJ87_002204 [XUB64504.1]
GH51 (2): IGJ87_002023 [XUB64327.1]; IGJ87_002028 [XUB64332.1]
GH65 (2): IGJ87_000376 [XUB62720.1]; IGJ87_002398 [XUB64669.1]
GH73 (3): IGJ87_002365 [XUB64636.1]; IGJ87_000406 [XUB62750.1]; IGJ87_001463 [XUB63796.1]
GH73+CBM50 (1): IGJ87_001341 [XUB63676.1]
GH73+CBM50+CBM50+CBM50+CBM50+CBM50+CBM50 (1): IGJ87_002249 [XUB64549.1]
GH78 (1): IGJ87_001275 [XUB63610.1]
GH85 (1): IGJ87_000185 (fragment) [XUB62529.1]
GH92 (1): IGJ87_002230 [XUB64530.1]
GH105 (2): IGJ87_002209 [XUB64509.1]; IGJ87_000197 [XUB62541.1]
GH125 (1): IGJ87_002228 [XUB64528.1]
GH170 (2): IGJ87_001356 [XUB63691.1]; IGJ87_000591 [XUB62932.1]
GT1 (1): IGJ87_001608 [XUB63940.1]
GT2 (8): IGJ87_000238 [XUB62582.1]; IGJ87_001743 [XUB64056.1]; IGJ87_000223 [XUB62567.1]; IGJ87_001725 [XUB64038.1]; IGJ87_000523 [XUB62864.1]; IGJ87_001741 [XUB64054.1]; IGJ87_000905 [XUB63242.1]; IGJ87_001729 [XUB64042.1]
GT2+GT2 (1): IGJ87_001731 [XUB64044.1]
GT4 (5): IGJ87_001723 [XUB64036.1]; IGJ87_001680 [XUB63993.1]; IGJ87_000903 [XUB63240.1]; IGJ87_000902 [XUB63239.1]; IGJ87_001681 [XUB63994.1]
GT8 (2): IGJ87_001179 [XUB63514.1]; IGJ87_001178 [XUB63513.1]
GT28 (1): IGJ87_001774 [XUB64086.1]
GT51 (3): IGJ87_002224 [XUB64524.1]; IGJ87_001330 [XUB63665.1]; IGJ87_000776 [XUB63113.1]
GT119 (3): IGJ87_001421 [XUB63754.1]; IGJ87_001203 [XUB63538.1]; IGJ87_000528 [XUB62869.1]
GTnc (1): IGJ87_001742 [XUB64055.1]
PL9 (2): IGJ87_000506 (fragment) [XUB62847.1]; IGJ87_000507 (fragment) [XUB62848.1]
CE4 (1): IGJ87_000709 [XUB63049.1]
CE8 (1): IGJ87_002206 (fragment) [XUB64506.1]
CE9 (1): IGJ87_001476 [XUB63809.1]
CE12 (1): IGJ87_002220 [XUB64520.1]
AA10 (1): IGJ87_001695 [XUB64008.1]
CBM34+GH13 (1): IGJ87_001222 [XUB63557.1]
CBM50 (4): IGJ87_001392 [XUB63726.1]; IGJ87_001547 [XUB63879.1]; IGJ87_001487 [XUB63819.1]; IGJ87_000466 [XUB62807.1]